Fructan biosynthesis

Organism: Pistacia vera
Source: Plant Reactome R-PVE-1119360; GO: fructan biosynthetic process (GO:0010146)

Inferred computationally, by protein orthology, from the curated rice pathway; names of forms and residue numbers follow that pathway's proteins.

Part of: Carbohydrate metabolism

Steps:

(1) sucrose+sucrose->1-kestotriose+beta-D-glucose
2 Suc => 1-kestotriose + beta-D-glucose
Takes place in: cytosol
Catalyst: Homologues of glycosyl hydrolases (LOC_OS02G01590.1), sucrose 1F-fructosyltransferase activity (EC 2.4.1.99)
Where:
  Suc = sucrose
  1-kestotriose = 1-kestose
  beta-D-glucose = D-glucopyranose
  Homologues of glycosyl hydrolases (LOC_OS02G01590.1) = any of LOC116144543, LOC116119387, LOC116126578

Genes (3): LOC116119387, LOC116126578, LOC116144543